Reactions with no subsystem in Acinetobacter tandoii DSM 14970 CIP 107469
Subsystem of EMBL GEMs Acinetobacter tandoii DSM 14970 CIP 107469, a genome-scale metabolic model of Acinetobacter tandoii DSM 14970 CIP 107469. It holds 17 reactions and 14 genes.

reaction | equation | compartment | EC | gene rule | PMID
Alcohol dehydrogenase (propanol) | Nicotinamide adenine dinucleotide + 1-Propanol <=> H+ + Nicotinamide adenine dinucleotide - reduced + Propanal | cytosol | 1.1.1.202 | WP_016166336.1 or WP_016167652.1 | -
CYSS2 | O-Acetyl-L-serine + Thiosulfate => Acetate + S-Sulfo-L-cysteine | cytosol | 2.5.1.47 | WP_016166147.1 | -
3 hydroxyacyl CoA dehydratase  3 hydroxydodecanoyl CoA | (S)-3-Hydroxydodecanoyl-CoA <=> H2O + Trans Dodec 2 enoyl CoA | cytosol | - | F4W09_RS10970 [WP_016166149_1] | -
NAD(P)H-flavin oxidoreductase | Reduced FMN + Nicotinamide adenine dinucleotide phosphate => FMN + H+ + Nicotinamide adenine dinucleotide phosphate - reduced | cytosol | 1.5.1.39 | msuE [WP_016168814_1] | -
Glutaredoxin reductase | Glutaredoxin (oxidized) + 2 Reduced glutathione => Glutaredoxin (reduced) + Oxidized glutathione | cytosol | 1.8.4.2 | grxC [WP_016166234_1] or grxD [WP_016166729_1] | -
Glutathione peroxidase | Oxidized glutathione + 2 H2O <=> 2 Reduced glutathione + Hydrogen peroxide | extracellular space | - | F4W09_RS03805 [WP_016167512_1] | -
HOPNTAL3 | 4-Hydroxy-2-oxopentanoate => Acetaldehyde + Pyruvate | cytosol | 4.1.3.39 | dmpG [WP_016168320_1] | -
3-ketoacyl-CoA thiolase | 3-Oxohexanoyl-CoA + Coenzyme A => Acetyl-CoA + Butanoyl-CoA | cytosol | 2.3.1.9 | WP_016165378.1 or WP_016166342.1 or fadA [WP_016168423_1] | -
Hydroxymethylglutaryl CoA synthase (ir) | Acetoacetyl-CoA + Acetyl-CoA + H2O => Coenzyme A + H+ + Hydroxymethylglutaryl CoA | cytosol | 2.3.3.10 | - | -
3-ketoacyl-CoA thiolase | 3-Oxooctanoyl-CoA + Coenzyme A => Acetyl-CoA + Hexanoyl-CoA (n-C6:0CoA) | cytosol | 2.3.1.9 | WP_016166342.1 or fadA [WP_016168423_1] | -
3-ketoacyl-CoA thiolase | 3-Oxodecanoyl-CoA + Coenzyme A => Acetyl-CoA + Octanoyl-CoA (n-C8:0CoA) | cytosol | 2.3.1.9 | WP_016166342.1 or fadA [WP_016168423_1] | -
3-ketoacyl-CoA thiolase | 3-Oxododecanoyl-CoA + Coenzyme A => Acetyl-CoA + Decanoyl-CoA (n-C10:0CoA) | cytosol | 2.3.1.9 | WP_016166342.1 or fadA [WP_016168423_1] | -
3-ketoacyl-CoA thiolase | 3-Oxotetradecanoyl-CoA + Coenzyme A => Acetyl-CoA + Dodecanoyl-CoA (n-C12:0CoA) | cytosol | 2.3.1.9 | WP_016166342.1 or fadA [WP_016168423_1] | -
3-ketoacyl-CoA thiolase | 3-Oxohexadecanoyl-CoA + Coenzyme A => Acetyl-CoA + Tetradecanoyl-CoA (n-C14:0CoA) | cytosol | 2.3.1.9 | WP_016166342.1 or fadA [WP_016168423_1] | -
Phosphoglycerate mutase | 3-Phospho-D-glycerate <=> D-Glycerate 2-phosphate | cytosol | 5.4.2.12 | WP_016167626.1 | -
Succinyldiaminopimelate transaminase | L-Glutamate + N-Succinyl-2-L-amino-6-oxoheptanedioate => 2-Oxoglutarate + N-Succinyl-LL-2,6-diaminoheptanedioate | cytosol | 2.6.1.17 | WP_016167983.1 | -
Biomass reaction | 0.000215957 10-Formyltetrahydrofolate + 0.497466 L-Alanine + 0.000215957 S-Adenosyl-L-methionine + 0.286451 L-Arginine + 0.233442 L-Asparagine + 0.233442 L-Aspartate + 52.4155 ATP + 0.00504062 Calcium + 0.00504062 Chloride + 0.000557809 Coenzyme A + 9.68419e-05 Co2+ + 0.129292 CTP + 0.000686609 Cu2+ + 0.0886878 L-Cysteine + 0.0253397 DATP + 0.0261638 DCTP + 0.0261638 DGTP + 0.0253397 DTTP + 0.000215957 Flavin adenine dinucleotide oxidized + 0.00650293 Fe2+ + 0.00756142 Fe3+ + 0.254849 L-Glutamine + 0.254849 L-Glutamate + 0.59329 Glycine + 0.208303 GTP + 47.0666 H2O + 0.0917461 L-Histidine + 0.281354 L-Isoleucine + 0.189029 Potassium + 0.436303 L-Leucine + 0.332324 L-Lysine + 0.148832 L-Methionine + 0.00840103 Magnesium + 0.000215957 5,10-Methylenetetrahydrofolate + 0.000669178 Mn2+ + 9.68419e-05 Menaquinol 8 + 0.00177318 Nicotinamide adenine dinucleotide + 0.000432883 Nicotinamide adenine dinucleotide phosphate + 0.179414 L-Phenylalanine + 0.214074 L-Proline + 0.000215957 Pyridoxal 5'-phosphate + 0.000215957 Riboflavin + 0.208977 L-Serine + 0.004201 Sulfate + 0.000215957 5,6,7,8-Tetrahydrofolate + 0.000215957 Thiamine diphosphate + 0.245675 L-Threonine + 0.0550478 L-Tryptophan + 0.133541 L-Tyrosine + 0.0968419 Undecaprenyl-diphospho-N-acetylmuramoyl-(N-acetylglucosamine)-L-ala-D-glu-meso-2,6-diaminopimeloyl-D-ala-D-ala + 0.139553 UTP + 0.409798 L-Valine + 0.000330231 Zinc => 52.2462 ADP + 52.2462 H+ + 52.242 Phosphate + 0.749462 Diphosphate | cytosol | - | - | -

Genes: WP_016166336.1, WP_016167652.1, WP_016166147.1, F4W09_RS10970, msuE, grxC, grxD, F4W09_RS03805, dmpG, WP_016165378.1, WP_016166342.1, fadA, WP_016167626.1, WP_016167983.1